# Acylcarnitine (9E)-Tridec-9-enoylcarnitine (SMP0124108, PW125564)

Organism: Homo sapiens
Category: Metabolic

## Summary
(9E)-Tridec-9-enoylcarnitine is an acylcarnitine. The general role of acylcarnitines is to transport acyl-groups, organic acids and fatty acids, from the cytoplasm into the mitochondria so that they can be broken down to produce energy. As part of this process, (9E)-tridec-9-enoic acid is first transported into the cell via the long-chain fatty acid transport protein 1 (FATP1). Once inside the cell it undergoes a reaction to form an acyl-CoA derivative called (9E)-tridec-9-enoyl-CoA. This reaction is facilitated by the long-chain fatty-acid CoA ligase 1 protein, which adds a CoA moiety to appropriate acyl groups. Many acyl-CoA groups will then further react with other zwitterionic compounds such as carnitine (to form acylcarnitines) and amino acids (to form acyl amides). The carnitine needed to form acylcarnitines inside the cell is transported into the cell by the organic cation/carnitine transporter 2. In forming an acylcarnitine derivative, (9E)-tridec-9-enoyl-CoA reacts with L-carnitine to form (9E)-tridec-9-enoylcarnitine. This reaction is catalyzed by carnitine O-palmitoyltransferase. This enzyme resides in the mitochondrial outer membrane. While this reaction takes place, the (9E)-tridec-9-enoylcarnitine is moved into the mitochondrial intermembrane space. Following the reaction, the newly synthesized acylcarnitine is transported into the mitochondrial matrix by a mitochondrial carnitine/acylcarnitine carrier protein found in the mitochondrial inner membrane. Once in the matrix, (9E)-tridec-9-enoylcarnitine can react with the carnitine O-palmitoyltransferase 2 enzyme found in the mitochondrial inner membrane to once again form (9E)-tridec-9-enoyl-CoA and L-carnitine. (9E)-Tridec-9-enoyl-CoA then enters into the mitochondrial beta-oxidation pathway to form aceytl-CoA. Acetyl-CoA can go on to enter the TCA cycle, or it can react with L-carnitine to form L-acetylcarnitine in a reaction catalyzed by Carnitine O-acetyltransferase. This reaction can occur in both directions, and L-acetylcarnitine and CoA can react to form acetyl-CoA and L-carnitine in certain circumstances. Finally, acetyl-CoA in the cytosol can be catalyzed by acetyl-CoA carboxylase 1 to form malonyl-CoA, which inhibits the action of carnitine O-palmitoyltransferase 1, thereby preventing (9E)-tridec-9-enoylcarnitine from forming and thereby preventing it from being transported into the mitochondria.

## Reactions among these elements
1. Malonyl-CoA => Acetyl-CoA + Carbon dioxide; catalyst: Malonyl-CoA decarboxylase, mitochondrial (MLYCD)
2. Acetyl-CoA + L-Carnitine <=> L-Acetylcarnitine + Coenzyme A; catalyst: Carnitine O-acetyltransferase (CRAT)
3. L-Acetylcarnitine + L-Carnitine => Acetyl-CoA + Coenzyme A; catalyst: Carnitine O-acetyltransferase (CRAT)
4. Acetyl-CoA => Malonyl-CoA; catalyst: Acetyl-CoA carboxylase 1 (ACACA)

## Proteins
Carnitine O-palmitoyltransferase 1, liver isoform (CPT1A, P50416); Long-chain fatty acid transport protein 1 (SLC27A1, Q6PCB7); Mitochondrial carnitine/acylcarnitine carrier protein (SLC25A20, O43772); Long-chain-fatty-acid--CoA ligase 1 (ACSL1, P33121); Acetyl-CoA carboxylase 1 (ACACA, Q13085); Malonyl-CoA decarboxylase, mitochondrial (MLYCD, O95822); Carnitine O-palmitoyltransferase 2, mitochondrial (CPT2, P23786); Carnitine O-acetyltransferase (CRAT, P43155); Transporter

## Genes in the diagram
SLC22A5

## Compounds and other labels in the diagram
Acetyl-CoA; Adenosine monophosphate; Adenosine triphosphate; Biotin; Carbon dioxide; Coenzyme A; Fatty Acids; L-Acetylcarnitine; L-Carnitine; Magnesium; Malonyl-CoA; Manganese; Pyrophosphate

## References
PMID 1607358, PMID 8584017, PMID 14702039, PMID 12189492, PMID 7892212